# Protein biosynthesis > organelle machinery > plastidial ribosome > large ribosomal subunit proteome > component psRPL15

Organism: Malus domestica
Source: MapMan bin assignment (PLAZA 5.0)

Genes assigned to this bin (2):
- MD16G1042300
- MD13G1041400

Identifier: 17.7.2.1.13
Parent bin: Protein biosynthesis > organelle machinery > plastidial ribosome > large ribosomal subunit proteome
